Photosynthesis > calvin cycle > ribulose-1,5-bisphosphat carboxylase/oxygenase (RuBisCo) activity > RuBisCo assembly
Magnolia biondii, MapMan bin assignment (PLAZA 5.0)

Identifier: 1.2.1.2
Parent bin: Photosynthesis > calvin cycle > ribulose-1,5-bisphosphat carboxylase/oxygenase (RuBisCo) activity
Child terms with annotated genes: Photosynthesis > calvin cycle > ribulose-1,5-bisphosphat carboxylase/oxygenase (RuBisCo) activity > RuBisCo assembly > CPN60 chaperonin heterodimer (2); Photosynthesis > calvin cycle > ribulose-1,5-bisphosphat carboxylase/oxygenase (RuBisCo) activity > RuBisCo assembly > auxiliary co-chaperone (CPN20) (2); Photosynthesis > calvin cycle > ribulose-1,5-bisphosphat carboxylase/oxygenase (RuBisCo) activity > RuBisCo assembly > assembly factor (RbcX) (3); Photosynthesis > calvin cycle > ribulose-1,5-bisphosphat carboxylase/oxygenase (RuBisCo) activity > RuBisCo assembly > assembly factor (RAF1) (2); Photosynthesis > calvin cycle > ribulose-1,5-bisphosphat carboxylase/oxygenase (RuBisCo) activity > RuBisCo assembly > assembly factor (BSD2) (1)

Photosynthesis > calvin cycle > ribulose-1,5-bisphosphat carboxylase/oxygenase (RuBisCo) activity > RuBisCo assembly > CPN60 chaperonin heterodimer (2):
MBI01_g33726_MAGBIO, MBI18_g11483_MAGBIO

Photosynthesis > calvin cycle > ribulose-1,5-bisphosphat carboxylase/oxygenase (RuBisCo) activity > RuBisCo assembly > auxiliary co-chaperone (CPN20) (2):
- MBI13_g01702_MAGBIO
- MBI19_g29882_MAGBIO

Photosynthesis > calvin cycle > ribulose-1,5-bisphosphat carboxylase/oxygenase (RuBisCo) activity > RuBisCo assembly > assembly factor (RbcX) (3):
MBI02_g05665_MAGBIO, MBI04_g36752_MAGBIO, MBI04_g40116_MAGBIO

Photosynthesis > calvin cycle > ribulose-1,5-bisphosphat carboxylase/oxygenase (RuBisCo) activity > RuBisCo assembly > assembly factor (RAF1) (2):
MBI18_g32212_MAGBIO, MBI18_g37358_MAGBIO

Photosynthesis > calvin cycle > ribulose-1,5-bisphosphat carboxylase/oxygenase (RuBisCo) activity > RuBisCo assembly > assembly factor (BSD2) (1):
MBI01_g36269_MAGBIO
